EMBL GEMs Planktotalea frisia SH6 1: Transport, extracellular
Organism: Planktotalea frisia SH6 1
19 reactions and 12 genes.
The model file names no subsystems; reactions are grouped by the subsystem or pathway that their identifiers have in BiGG, VMH, KEGG or MetaCyc, so a group may be only a fragment of its pathway.

reaction | equation | compartment | EC | gene rule | PMID
Acetaldehyde reversible transport | Acetaldehyde [extracellular space] <=> Acetaldehyde [cytosol] | several | - | none (spontaneous) | -
Benzoate transport (diffusion) | Benzoate [extracellular space] <=> Benzoate [cytosol] | several | - | none (spontaneous) | -
CO2 transporter via diffusion | CO2 [extracellular space] <=> CO2 [cytosol] | several | - | none (spontaneous) | -
Ethanolamine transport via diffusion  extracellular | Ethanolamine [extracellular space] <=> Ethanolamine [cytosol] | several | - | - | -
H2O transport via diffusion | H2O [extracellular space] <=> H2O [cytosol] | several | - | aqpZ (can also be spontaneous) | -
H2St | Hydrogen sulfide [extracellular space] <=> Hydrogen sulfide [cytosol] | several | - | none (spontaneous) | -
Potassium reversible transport  via proton symport | H+ [extracellular space] + Potassium [extracellular space] => H+ [cytosol] + Potassium [cytosol] | several | - | PFRI_RS06935 | -
Lactose transport via proton symport | H+ [extracellular space] + Lactose [extracellular space] <=> H+ [cytosol] + Lactose [cytosol] | several | - | - | -
Maltopentaose transport via ABC system | ATP [cytosol] + H2O [cytosol] + Maltopentaose [extracellular space] => ADP [cytosol] + H+ [cytosol] + Maltopentaose [cytosol] + Phosphate [cytosol] | several | - | - | -
Melibiose transport in via symport | H+ [extracellular space] + Melibiose [extracellular space] => H+ [cytosol] + Melibiose [cytosol] | several | - | - | -
Nicotinic acid transport | Nicotinate [extracellular space] => Nicotinate [cytosol] | several | - | - | -
Sodium proton antiporter  HNA is 11 | Sodium [cytosol] + H+ [extracellular space] => H+ [cytosol] + Sodium [extracellular space] | several | - | PFRI_RS20700 or PFRI_RS20705 or PFRI_RS20710 or PFRI_RS20715 or PFRI_RS20720 | -
Ammonia reversible transport | Ammonium [extracellular space] <=> Ammonium [cytosol] | several | - | PFRI_RS04535 or PFRI_RS07240 (can also be spontaneous) | -
O2 transport  diffusion | O2 [extracellular space] <=> O2 [cytosol] | several | - | none (spontaneous) | -
Orntithine reversible transport in via proton symport | H+ [extracellular space] + Ornithine [extracellular space] => H+ [cytosol] + Ornithine [cytosol] | several | - | - | -
Phosphate reversible transport via symport | H+ [extracellular space] + Phosphate [extracellular space] <=> H+ [cytosol] + Phosphate [cytosol] | several | - | PFRI_RS09340 | -
SO4t4 2 | 2 Sodium [extracellular space] + Sulfate [extracellular space] => 2 Sodium [cytosol] + Sulfate [cytosol] | several | - | PFRI_RS18380 | -
Spermidine transport out via proton antiport | Spermidine [cytosol] + H+ [extracellular space] => H+ [cytosol] + Spermidine [extracellular space] | several | - | PFRI_RS01395 | -
Succinate transport out via proton antiport | Succinate [cytosol] + H+ [extracellular space] => H+ [cytosol] + Succinate [extracellular space] | several | - | - | -

Genes: aqpZ, PFRI_RS06935, PFRI_RS20700, PFRI_RS20705, PFRI_RS20710, PFRI_RS20715, PFRI_RS20720, PFRI_RS04535, PFRI_RS07240, PFRI_RS09340, PFRI_RS18380, PFRI_RS01395